Organism: Vanilla planifolia
Source: MapMan bin assignment (PLAZA 5.0)

GID ubiquitination complex (17):
HPP92_020382 HPP92_028099 HPP92_001193 HPP92_007705 HPP92_000741 HPP92_000739 HPP92_016703 HPP92_013921 HPP92_007281 HPP92_026786 HPP92_004200 HPP92_013911 HPP92_018686 HPP92_025564 HPP92_018668 HPP92_005995 HPP92_014784

MapMan bin: Protein homeostasis > ubiquitin-proteasome system > N-degron pathways > Pro/N-degron pathway
Identifier: 19.2.1.3
Parent bin: Protein homeostasis > ubiquitin-proteasome system > N-degron pathways
Child terms with annotated genes: Protein homeostasis > ubiquitin-proteasome system > N-degron pathways > Pro/N-degron pathway > GID ubiquitination complex (17)
